Organism: Solanum melongena
Source: PlantRegMap
Method: promoter scan with the factor's binding motif, no further support

Genes with the motif in their promoter (497):
Sme2.5_00001.1_g00014.1, Sme2.5_00001.1_g00016.1, Sme2.5_00006.1_g00015.1, Sme2.5_00006.1_g00016.1, Sme2.5_00006.1_g00028.1, Sme2.5_00010.1_g00002.1, Sme2.5_00012.1_g00023.1, Sme2.5_00017.1_g00036.1, Sme2.5_00021.1_g00013.1, Sme2.5_00021.1_g00016.1, Sme2.5_00022.1_g00009.1, Sme2.5_00022.1_g00026.1, Sme2.5_00027.1_g00027.1, Sme2.5_00027.1_g00028.1, Sme2.5_00029.1_g00018.1, Sme2.5_00034.1_g00007.1, Sme2.5_00043.1_g00006.1, Sme2.5_00047.1_g00021.1, Sme2.5_00047.1_g00022.1, Sme2.5_00049.1_g00021.1, Sme2.5_00064.1_g00013.1, Sme2.5_00070.1_g00013.1, Sme2.5_00090.1_g00018.1, Sme2.5_00095.1_g00012.1, Sme2.5_00098.1_g00020.1,
Sme2.5_00099.1_g00004.1, Sme2.5_00100.1_g00002.1, Sme2.5_00112.1_g00023.1, Sme2.5_00118.1_g00020.1, Sme2.5_00130.1_g00008.1, Sme2.5_00139.1_g00006.1, Sme2.5_00143.1_g00007.1, Sme2.5_00146.1_g00010.1, Sme2.5_00166.1_g00024.1, Sme2.5_00167.1_g00015.1, Sme2.5_00172.1_g00010.1, Sme2.5_00179.1_g00016.1, Sme2.5_00186.1_g00010.1, Sme2.5_00199.1_g00002.1, Sme2.5_00217.1_g00005.1, Sme2.5_00225.1_g00012.1, Sme2.5_00225.1_g00038.1, Sme2.5_00228.1_g00001.1, Sme2.5_00228.1_g00002.1, Sme2.5_00256.1_g00005.1, Sme2.5_00259.1_g00008.1, Sme2.5_00275.1_g00009.1, Sme2.5_00278.1_g00004.1, Sme2.5_00286.1_g00003.1, Sme2.5_00308.1_g00002.1,
Sme2.5_00315.1_g00002.1, Sme2.5_00326.1_g00004.1, Sme2.5_00337.1_g00021.1, Sme2.5_00338.1_g00002.1, Sme2.5_00345.1_g00019.1, Sme2.5_00349.1_g00017.1, Sme2.5_00351.1_g00005.1, Sme2.5_00351.1_g00009.1, Sme2.5_00362.1_g00008.1, Sme2.5_00367.1_g00006.1, Sme2.5_00374.1_g00008.1, Sme2.5_00386.1_g00005.1, Sme2.5_00391.1_g00011.1, Sme2.5_00405.1_g00005.1, Sme2.5_00406.1_g00006.1, Sme2.5_00423.1_g00007.1, Sme2.5_00440.1_g00011.1, Sme2.5_00447.1_g00003.1, Sme2.5_00455.1_g00013.1, Sme2.5_00459.1_g00007.1, Sme2.5_00467.1_g00007.1, Sme2.5_00467.1_g00009.1, Sme2.5_00491.1_g00004.1, Sme2.5_00495.1_g00003.1, Sme2.5_00497.1_g00012.1,
Sme2.5_00539.1_g00003.1, Sme2.5_00547.1_g00005.1, Sme2.5_00567.1_g00005.1, Sme2.5_00578.1_g00019.1, Sme2.5_00580.1_g00008.1, Sme2.5_00587.1_g00013.1, Sme2.5_00604.1_g00006.1, Sme2.5_00622.1_g00002.1, Sme2.5_00622.1_g00023.1, Sme2.5_00626.1_g00004.1, Sme2.5_00626.1_g00011.1, Sme2.5_00627.1_g00013.1, Sme2.5_00631.1_g00003.1, Sme2.5_00646.1_g00006.1, Sme2.5_00648.1_g00017.1, Sme2.5_00662.1_g00002.1, Sme2.5_00677.1_g00013.1, Sme2.5_00681.1_g00015.1, Sme2.5_00694.1_g00007.1, Sme2.5_00694.1_g00009.1, Sme2.5_00694.1_g00015.1, Sme2.5_00704.1_g00003.1, Sme2.5_00732.1_g00005.1, Sme2.5_00733.1_g00003.1, Sme2.5_00747.1_g00003.1,
Sme2.5_00747.1_g00004.1, Sme2.5_00769.1_g00001.1, Sme2.5_00774.1_g00008.1, Sme2.5_00785.1_g00005.1, Sme2.5_00811.1_g00003.1, Sme2.5_00819.1_g00002.1, Sme2.5_00824.1_g00015.1, Sme2.5_00831.1_g00006.1, Sme2.5_00838.1_g00014.1, Sme2.5_00848.1_g00002.1, Sme2.5_00861.1_g00011.1, Sme2.5_00897.1_g00008.1, Sme2.5_00911.1_g00001.1, Sme2.5_00956.1_g00006.1, Sme2.5_00998.1_g00002.1, Sme2.5_01027.1_g00003.1, Sme2.5_01066.1_g00004.1, Sme2.5_01078.1_g00005.1, Sme2.5_01090.1_g00007.1, Sme2.5_01090.1_g00008.1, Sme2.5_01098.1_g00013.1, Sme2.5_01101.1_g00006.1, Sme2.5_01189.1_g00017.1, Sme2.5_01194.1_g00004.1, Sme2.5_01219.1_g00005.1,
Sme2.5_01219.1_g00006.1, Sme2.5_01223.1_g00014.1, Sme2.5_01238.1_g00008.1, Sme2.5_01253.1_g00001.1, Sme2.5_01265.1_g00009.1, Sme2.5_01280.1_g00007.1, Sme2.5_01291.1_g00005.1, Sme2.5_01292.1_g00003.1, Sme2.5_01328.1_g00010.1, Sme2.5_01330.1_g00010.1, Sme2.5_01355.1_g00014.1, Sme2.5_01394.1_g00001.1, Sme2.5_01433.1_g00009.1, Sme2.5_01458.1_g00005.1, Sme2.5_01476.1_g00004.1, Sme2.5_01512.1_g00009.1, Sme2.5_01521.1_g00002.1, Sme2.5_01530.1_g00006.1, Sme2.5_01534.1_g00008.1, Sme2.5_01542.1_g00007.1, Sme2.5_01549.1_g00006.1, Sme2.5_01578.1_g00008.1, Sme2.5_01597.1_g00005.1, Sme2.5_01638.1_g00002.1, Sme2.5_01670.1_g00006.1,
Sme2.5_01672.1_g00004.1, Sme2.5_01681.1_g00020.1, Sme2.5_01684.1_g00013.1, Sme2.5_01694.1_g00008.1, Sme2.5_01699.1_g00003.1, Sme2.5_01767.1_g00009.1, Sme2.5_01781.1_g00007.1, Sme2.5_01802.1_g00007.1, Sme2.5_01822.1_g00004.1, Sme2.5_01829.1_g00004.1, Sme2.5_01845.1_g00005.1, Sme2.5_01933.1_g00001.1, Sme2.5_01937.1_g00003.1, Sme2.5_01952.1_g00006.1, Sme2.5_01964.1_g00001.1, Sme2.5_01978.1_g00006.1, Sme2.5_01981.1_g00002.1, Sme2.5_02009.1_g00009.1, Sme2.5_02040.1_g00010.1, Sme2.5_02077.1_g00008.1, Sme2.5_02103.1_g00010.1, Sme2.5_02106.1_g00011.1, Sme2.5_02109.1_g00004.1, Sme2.5_02116.1_g00002.1, Sme2.5_02144.1_g00006.1,
Sme2.5_02166.1_g00004.1, Sme2.5_02176.1_g00010.1, Sme2.5_02203.1_g00002.1, Sme2.5_02229.1_g00009.1, Sme2.5_02291.1_g00007.1, Sme2.5_02322.1_g00004.1, Sme2.5_02343.1_g00007.1, Sme2.5_02351.1_g00003.1, Sme2.5_02353.1_g00004.1, Sme2.5_02355.1_g00004.1, Sme2.5_02358.1_g00003.1, Sme2.5_02358.1_g00004.1, Sme2.5_02408.1_g00009.1, Sme2.5_02432.1_g00011.1, Sme2.5_02447.1_g00005.1, Sme2.5_02450.1_g00006.1, Sme2.5_02473.1_g00005.1, Sme2.5_02473.1_g00006.1, Sme2.5_02485.1_g00002.1, Sme2.5_02496.1_g00009.1, Sme2.5_02500.1_g00012.1, Sme2.5_02508.1_g00001.1, Sme2.5_02529.1_g00001.1, Sme2.5_02537.1_g00004.1, Sme2.5_02542.1_g00005.1,
Sme2.5_02585.1_g00007.1, Sme2.5_02624.1_g00004.1, Sme2.5_02640.1_g00002.1, Sme2.5_02640.1_g00005.1, Sme2.5_02643.1_g00005.1, Sme2.5_02648.1_g00007.1, Sme2.5_02654.1_g00001.1, Sme2.5_02658.1_g00006.1, Sme2.5_02723.1_g00002.1, Sme2.5_02733.1_g00004.1, Sme2.5_02744.1_g00008.1, Sme2.5_02750.1_g00003.1, Sme2.5_02752.1_g00002.1, Sme2.5_02760.1_g00004.1, Sme2.5_02796.1_g00007.1, Sme2.5_02838.1_g00002.1, Sme2.5_02838.1_g00005.1, Sme2.5_02911.1_g00003.1, Sme2.5_02917.1_g00005.1, Sme2.5_02952.1_g00001.1, Sme2.5_02955.1_g00005.1, Sme2.5_02955.1_g00006.1, Sme2.5_02982.1_g00001.1, Sme2.5_02983.1_g00004.1, Sme2.5_02986.1_g00002.1,
Sme2.5_02986.1_g00005.1, Sme2.5_02990.1_g00002.1, Sme2.5_03081.1_g00004.1, Sme2.5_03122.1_g00008.1, Sme2.5_03136.1_g00002.1, Sme2.5_03148.1_g00005.1, Sme2.5_03164.1_g00006.1, Sme2.5_03212.1_g00003.1, Sme2.5_03213.1_g00007.1, Sme2.5_03238.1_g00003.1, Sme2.5_03248.1_g00006.1, Sme2.5_03277.1_g00001.1, Sme2.5_03347.1_g00010.1, Sme2.5_03355.1_g00004.1, Sme2.5_03376.1_g00006.1, Sme2.5_03484.1_g00003.1, Sme2.5_03501.1_g00002.1, Sme2.5_03502.1_g00003.1, Sme2.5_03503.1_g00004.1, Sme2.5_03551.1_g00005.1, Sme2.5_03576.1_g00003.1, Sme2.5_03587.1_g00004.1, Sme2.5_03598.1_g00002.1, Sme2.5_03613.1_g00005.1, Sme2.5_03632.1_g00004.1,
Sme2.5_03634.1_g00004.1, Sme2.5_03645.1_g00004.1, Sme2.5_03653.1_g00001.1, Sme2.5_03661.1_g00001.1, Sme2.5_03662.1_g00001.1, Sme2.5_03676.1_g00009.1, Sme2.5_03681.1_g00004.1, Sme2.5_03681.1_g00005.1, Sme2.5_03696.1_g00001.1, Sme2.5_03715.1_g00001.1, Sme2.5_03731.1_g00005.1, Sme2.5_03771.1_g00005.1, Sme2.5_03792.1_g00002.1, Sme2.5_03792.1_g00005.1, Sme2.5_03805.1_g00001.1, Sme2.5_03819.1_g00002.1, Sme2.5_03820.1_g00004.1, Sme2.5_03823.1_g00004.1, Sme2.5_03867.1_g00002.1, Sme2.5_03867.1_g00003.1, Sme2.5_03873.1_g00002.1, Sme2.5_03873.1_g00003.1, Sme2.5_03905.1_g00003.1, Sme2.5_03960.1_g00007.1, Sme2.5_04024.1_g00003.1,
Sme2.5_04029.1_g00004.1, Sme2.5_04041.1_g00003.1, Sme2.5_04062.1_g00001.1, Sme2.5_04080.1_g00005.1, Sme2.5_04083.1_g00002.1, Sme2.5_04089.1_g00001.1, Sme2.5_04099.1_g00002.1, Sme2.5_04105.1_g00002.1, Sme2.5_04116.1_g00003.1, Sme2.5_04157.1_g00005.1, Sme2.5_04171.1_g00004.1, Sme2.5_04220.1_g00004.1, Sme2.5_04262.1_g00006.1, Sme2.5_04268.1_g00005.1, Sme2.5_04275.1_g00003.1, Sme2.5_04312.1_g00001.1, Sme2.5_04367.1_g00003.1, Sme2.5_04378.1_g00002.1, Sme2.5_04490.1_g00003.1, Sme2.5_04548.1_g00002.1, Sme2.5_04553.1_g00003.1, Sme2.5_04558.1_g00001.1, Sme2.5_04608.1_g00004.1, Sme2.5_04651.1_g00001.1, Sme2.5_04696.1_g00005.1,
Sme2.5_04723.1_g00006.1, Sme2.5_04756.1_g00009.1, Sme2.5_04778.1_g00003.1, Sme2.5_04781.1_g00011.1, Sme2.5_04821.1_g00002.1, Sme2.5_04823.1_g00003.1, Sme2.5_04843.1_g00004.1, Sme2.5_04866.1_g00001.1, Sme2.5_04899.1_g00001.1, Sme2.5_04910.1_g00003.1, Sme2.5_04967.1_g00002.1, Sme2.5_04998.1_g00005.1, Sme2.5_05024.1_g00006.1, Sme2.5_05042.1_g00001.1, Sme2.5_05050.1_g00002.1, Sme2.5_05070.1_g00001.1, Sme2.5_05158.1_g00001.1, Sme2.5_05189.1_g00005.1, Sme2.5_05245.1_g00004.1, Sme2.5_05256.1_g00002.1, Sme2.5_05276.1_g00001.1, Sme2.5_05290.1_g00004.1, Sme2.5_05332.1_g00008.1, Sme2.5_05364.1_g00005.1, Sme2.5_05382.1_g00003.1,
Sme2.5_05400.1_g00004.1, Sme2.5_05401.1_g00007.1, Sme2.5_05402.1_g00001.1, Sme2.5_05502.1_g00005.1, Sme2.5_05565.1_g00002.1, Sme2.5_05597.1_g00003.1, Sme2.5_05600.1_g00008.1, Sme2.5_05624.1_g00003.1, Sme2.5_05624.1_g00004.1, Sme2.5_05645.1_g00002.1, Sme2.5_05715.1_g00001.1, Sme2.5_05812.1_g00007.1, Sme2.5_05922.1_g00006.1, Sme2.5_05953.1_g00001.1, Sme2.5_06031.1_g00003.1, Sme2.5_06079.1_g00006.1, Sme2.5_06084.1_g00003.1, Sme2.5_06084.1_g00004.1, Sme2.5_06106.1_g00002.1, Sme2.5_06138.1_g00002.1, Sme2.5_06140.1_g00002.1, Sme2.5_06207.1_g00002.1, Sme2.5_06361.1_g00002.1, Sme2.5_06370.1_g00001.1, Sme2.5_06383.1_g00002.1,
Sme2.5_06484.1_g00014.1, Sme2.5_06504.1_g00002.1, Sme2.5_06519.1_g00003.1, Sme2.5_06627.1_g00001.1, Sme2.5_06659.1_g00001.1, Sme2.5_06660.1_g00002.1, Sme2.5_06671.1_g00003.1, Sme2.5_06705.1_g00002.1, Sme2.5_06711.1_g00005.1, Sme2.5_06724.1_g00001.1, Sme2.5_06764.1_g00002.1, Sme2.5_06798.1_g00008.1, Sme2.5_06813.1_g00001.1, Sme2.5_06818.1_g00001.1, Sme2.5_06888.1_g00002.1, Sme2.5_06916.1_g00002.1, Sme2.5_06923.1_g00001.1, Sme2.5_06975.1_g00001.1, Sme2.5_06987.1_g00001.1, Sme2.5_07004.1_g00003.1, Sme2.5_07017.1_g00002.1, Sme2.5_07035.1_g00001.1, Sme2.5_07055.1_g00007.1, Sme2.5_07077.1_g00005.1, Sme2.5_07099.1_g00001.1,
Sme2.5_07152.1_g00001.1, Sme2.5_07267.1_g00004.1, Sme2.5_07421.1_g00001.1, Sme2.5_07448.1_g00004.1, Sme2.5_07448.1_g00005.1, Sme2.5_07451.1_g00002.1, Sme2.5_07463.1_g00003.1, Sme2.5_07484.1_g00004.1, Sme2.5_07538.1_g00001.1, Sme2.5_07539.1_g00001.1, Sme2.5_07577.1_g00002.1, Sme2.5_07577.1_g00006.1, Sme2.5_07601.1_g00001.1, Sme2.5_07644.1_g00002.1, Sme2.5_07655.1_g00002.1, Sme2.5_07656.1_g00003.1, Sme2.5_07789.1_g00006.1, Sme2.5_08049.1_g00003.1, Sme2.5_08052.1_g00003.1, Sme2.5_08103.1_g00003.1, Sme2.5_08187.1_g00008.1, Sme2.5_08274.1_g00002.1, Sme2.5_08399.1_g00001.1, Sme2.5_08409.1_g00001.1, Sme2.5_08426.1_g00002.1,
Sme2.5_08510.1_g00004.1, Sme2.5_08535.1_g00001.1, Sme2.5_08638.1_g00003.1, Sme2.5_08783.1_g00002.1, Sme2.5_08814.1_g00002.1, Sme2.5_09072.1_g00008.1, Sme2.5_09109.1_g00003.1, Sme2.5_09355.1_g00001.1, Sme2.5_09372.1_g00002.1, Sme2.5_09436.1_g00002.1, Sme2.5_09437.1_g00003.1, Sme2.5_09559.1_g00003.1, Sme2.5_09649.1_g00001.1, Sme2.5_09688.1_g00002.1, Sme2.5_09799.1_g00002.1, Sme2.5_09848.1_g00001.1, Sme2.5_09942.1_g00005.1, Sme2.5_09987.1_g00001.1, Sme2.5_09993.1_g00002.1, Sme2.5_10003.1_g00001.1, Sme2.5_10100.1_g00002.1, Sme2.5_10100.1_g00003.1, Sme2.5_10130.1_g00002.1, Sme2.5_10465.1_g00002.1, Sme2.5_10510.1_g00002.1,
Sme2.5_10563.1_g00003.1, Sme2.5_10564.1_g00003.1, Sme2.5_10631.1_g00001.1, Sme2.5_10742.1_g00001.1, Sme2.5_10840.1_g00003.1, Sme2.5_10863.1_g00002.1, Sme2.5_10880.1_g00001.1, Sme2.5_10885.1_g00002.1, Sme2.5_10907.1_g00001.1, Sme2.5_11172.1_g00001.1, Sme2.5_11177.1_g00002.1, Sme2.5_11382.1_g00001.1, Sme2.5_11521.1_g00004.1, Sme2.5_11769.1_g00001.1, Sme2.5_11855.1_g00003.1, Sme2.5_11856.1_g00001.1, Sme2.5_11876.1_g00002.1, Sme2.5_12091.1_g00001.1, Sme2.5_12092.1_g00002.1, Sme2.5_12125.1_g00001.1, Sme2.5_12154.1_g00001.1, Sme2.5_12239.1_g00002.1, Sme2.5_12265.1_g00002.1, Sme2.5_12279.1_g00001.1, Sme2.5_12283.1_g00003.1,
Sme2.5_12406.1_g00003.1, Sme2.5_12424.1_g00001.1, Sme2.5_12543.1_g00002.1, Sme2.5_12555.1_g00001.1, Sme2.5_12793.1_g00002.1, Sme2.5_13441.1_g00002.1, Sme2.5_13594.1_g00001.1, Sme2.5_13900.1_g00002.1, Sme2.5_14014.1_g00002.1, Sme2.5_14069.1_g00001.1, Sme2.5_14095.1_g00003.1, Sme2.5_14099.1_g00002.1, Sme2.5_14344.1_g00001.1, Sme2.5_14553.1_g00001.1, Sme2.5_14610.1_g00001.1, Sme2.5_14993.1_g00002.1, Sme2.5_16112.1_g00001.1, Sme2.5_16315.1_g00001.1, Sme2.5_16328.1_g00001.1, Sme2.5_16371.1_g00001.1, Sme2.5_16494.1_g00001.1, Sme2.5_16672.1_g00001.1, Sme2.5_16772.1_g00001.1, Sme2.5_16797.1_g00001.1, Sme2.5_16804.1_g00001.1,
Sme2.5_16833.1_g00001.1, Sme2.5_16990.1_g00001.1, Sme2.5_17353.1_g00001.1, Sme2.5_17722.1_g00002.1, Sme2.5_17817.1_g00001.1, Sme2.5_17931.1_g00001.1, Sme2.5_18173.1_g00001.1, Sme2.5_18850.1_g00001.1, Sme2.5_19525.1_g00001.1, Sme2.5_19804.1_g00001.1, Sme2.5_20003.1_g00001.1, Sme2.5_20364.1_g00002.1, Sme2.5_21642.1_g00001.1, Sme2.5_22954.1_g00001.1, Sme2.5_23448.1_g00001.1, Sme2.5_23558.1_g00001.1, Sme2.5_23611.1_g00001.1, Sme2.5_25858.1_g00001.1, Sme2.5_27685.1_g00001.1, Sme2.5_30081.1_g00001.1, Sme2.5_31185.1_g00001.1, Sme2.5_32464.1_g00001.1

Regulon: Sme2.5_05186.1_g00001.1 targets
